cytokinins degradation

Organism: Zostera marina
Source: ZmarinaCyc enzyme list, placed on PMN pathways by enzyme name (computationally predicted pathway/genome database)

Identifier: PWY-2841
Synonyms: Cytokinins oxidation
Pathway class: Cytokinin Degradation; Metabolic Clusters
Evidence in the reference record: author statement, experimental
References: PMID 11154345, 12721786

Summary (from the reference record of this pathway):
Cytokinins, which are N6-substituted purine derivatives, are a class of plant hormones that plays important physiological roles in plants, from promotion of cell division, to release of lateral buds from apical dominance or delay of senescence. Cytokinin homeostasis is regulated by the rate of biosynthesis, import, conjugation (mainly in the form of glycosides) and degradation. Cytokinins are irreversibly degraded by cytokinin oxidases which catalyse cleavage of the N6-isopentenyl-side chain resulting in formation of adenine-type compounds. Cytokinins isopentenyladenine, zeatins and their ribosides are cleaved in a single enzymatic step by oxidative side chain cleavage. This activity has been recorded in many plants and is thought to plant a key role in controlling cytokinin levels in plants.

Reaction steps:
1. trans-zeatin riboside + H2O + FAD + H+ => adenosine + 3-methyl-4-trans-hydroxy-2-butenal + FADH2 (EC 1.5.99; RXN-4681)
   no enzyme is linked to this step in the database
2. cis-zeatin + H2O + FAD + H+ => 3-methyl-4-cis-hydroxy-2-butenal + adenine + FADH2 (EC 1.5.99; RXN-4662)
   no enzyme is linked to this step in the database
3. trans-zeatin + H2O + FAD + H+ => adenine + 3-methyl-4-trans-hydroxy-2-butenal + FADH2 (EC 1.5.99; RXN-4661)
   enzyme: trans-zeatin:FAD oxidoreductase, encoded by Zosma01g15120, Zosma04g10910
4. isopentenyl adenosine + H2O + FAD + H+ => adenosine + 3-methylbut-2-enal + FADH2 (EC 1.5.99; RXN-4641)
   no enzyme is linked to this step in the database
5. N6-dimethylallyladenine + FAD + H2O + H+ => 3-methylbut-2-enal + adenine + FADH2 (EC 1.5.99; RXN-4621)
   enzyme: isopentenyladenine:FAD oxidoreductase, encoded by Zosma03g17890, Zosma01g15120, Zosma04g10910

Genes (3): Zosma01g15120, Zosma04g10910, Zosma03g17890
